pyruvate fermentation to ethanol II

Organism: Eutrema salsugineum
Source: EsalsugineumCyc enzyme list, placed on PMN pathways by enzyme name (computationally predicted pathway/genome database)

Reactions in order:
1. H+ + pyruvate => acetaldehyde + CO2 (EC 4.1.1.1; RXN-6161)
   enzyme: pyruvate decarboxylase, encoded by THHALV10013008M.G, THHALV10013010M.G
2. acetaldehyde + NADH + H+ <=> ethanol + NAD+ (EC 1.1.1.1; ALCOHOL-DEHYDROG-RXN)
   enzyme: alcohol dehydrogenase, encoded by THHALV10007838M.G, THHALV10025421M.G, THHALV10003230M.G, THHALV10007878M.G, THHALV10028003M.G, THHALV10028276M.G, THHALV10004400M.G, THHALV10018716M.G, THHALV10023526M.G, THHALV10007889M.G

Genes (12): THHALV10013008M.G, THHALV10013010M.G, THHALV10007838M.G, THHALV10025421M.G, THHALV10003230M.G, THHALV10007878M.G, THHALV10028003M.G, THHALV10028276M.G, THHALV10004400M.G, THHALV10018716M.G, THHALV10023526M.G, THHALV10007889M.G

Identifier: PWY-5486
Synonyms: pyruvic acid fermentation to ethanol II
Pathway class: Pyruvate Fermentation to Ethanol
Linked pathways: pyruvate -> chitin deacetylation
Evidence in the reference record: computational

Summary (from the reference record of this pathway):
Plants need to be able to survive under low oxygen conditions, for example, during flooding. In order to be able to maintain glycolysis under these conditions, they need to regenerate NAD+ through fermentation. There is evidence for the presence of the two enzymes required for the conversion of pyruvate to ethanol via an acetaldehyde intermediate in Arabidopsis [PMID 12857811]. In general, this is a common natural pathway that is also used for the generation of alcoholic beverages and breads. The enzyme pyruvate decarboxylase (PDC) catalyzes the key step of this pathway. This enzyme is common in higher plants and fungi, but is rare in prokaryotes, and completely absent in animals[PMID 9655927]. The only prokaryotes in which PDC activity has been confirmed (as of 2007) are Zymomonas mobilis, Sarcina ventriculi, Clostridium botulinum, Acetobacter species and Erwinia amylovora. While the pathway in mostly known for its occurence in yeast, it is also common in higher plants upon conditions of oxygen deprivation caused by flooding (see sucrose degradation II (sucrose synthase)). General Background This pathway describes a fermentation of pyruvate to ethanol, a common natural pathway that is also used for the generation of alcoholic beverages and breads. The enzyme ENZRXN-12106 (PDC) catalyzes the key step of this pathway. This enzyme is common in higher plants and fungi, but is rare in prokaryotes, and completely absent in animals [PMID 9655927]. The only prokaryotes in which PDC activity has been confirmed (as of 2007) are Zymomonas mobilis, Clostridium ventriculi, Clostridium botulinum, Acetobacter species and Erwinia amylovora. While the pathway in mostly known for its occurence in yeast, it is also common in higher plants upon conditions of oxygen deprivation caused by flooding (see sucrose degradation II (sucrose synthase)).
